One subsystem of AGORA2 Lactobacillus casei ERR2221303, a genome-scale metabolic model of Lactobacillus casei ERR2221303, version 2.01: 103 reactions and 8 genes.
Reactions are grouped by the subsystem they have in other AGORA2 strains.

1. 10-methyl-undecanoyl-ACPmalonyl-[acyl-carrier-protein] C-acyltransferase (decarboxylating), EC 2.3.1.41
   10-methyl-undecanoyl-ACP + H+ + Malonyl-[acyl-carrier protein] -> 12-methyl-3-oxo-tridecanoyl-ACP + acyl carrier protein + CO2  (cytoplasm)
   Genes: ERR2221303.contigs.RAST.CDS.807 and ERR2221303.contigs.RAST.CDS.812

2. 12-methyl-3-oxo-tridecanoyl-ACPNADP+ oxidoreductase, EC 1.1.1.100
   12-methyl-3-oxo-tridecanoyl-ACP + H+ + NADPH <-> 12-methyl-3-hydroxy-tridecanoyl-ACP + NADP+  (cytoplasm)
   Genes: ERR2221303.contigs.RAST.CDS.2537 or ERR2221303.contigs.RAST.CDS.1606 or ERR2221303.contigs.RAST.CDS.808 or ERR2221303.contigs.RAST.CDS.2107 or ERR2221303.contigs.RAST.CDS.2078

3. 12-methyl-tridecanoyl-ACPmalonyl-[acyl-carrier-protein] C-acyltransferase (decarboxylating), EC 2.3.1.41
   12-methyl-tridecanoyl-ACP + H+ + Malonyl-[acyl-carrier protein] -> 14-methyl-3-oxo-pentadecanoyl-ACP + acyl carrier protein + CO2  (cytoplasm)
   Genes: ERR2221303.contigs.RAST.CDS.812 and ERR2221303.contigs.RAST.CDS.807

4. 14-methyl-3-oxo-pentadecanoyl-ACPNADP+ oxidoreductase, EC 1.1.1.100
   14-methyl-3-oxo-pentadecanoyl-ACP + H+ + NADPH <-> 14-methyl-3-hydroxy-pentadecanoyl-ACP + NADP+  (cytoplasm)
   Genes: ERR2221303.contigs.RAST.CDS.2078 or ERR2221303.contigs.RAST.CDS.2107 or ERR2221303.contigs.RAST.CDS.2537 or ERR2221303.contigs.RAST.CDS.808 or ERR2221303.contigs.RAST.CDS.1606

5. 2-methylpropionyl-ACPmalonyl-[acyl-carrier-protein] C-acyltransferase (decarboxylating), EC 2.3.1.41
   2-methylpropionyl-ACP,isobutyryl-ACP + H+ + Malonyl-[acyl-carrier protein] -> 4-methyl-3-oxo-pentanoyl-ACP + acyl carrier protein + CO2  (cytoplasm)
   Genes: ERR2221303.contigs.RAST.CDS.812 and ERR2221303.contigs.RAST.CDS.807

6. 4-methyl-3-oxo-pentanoyl-ACPNADP+ oxidoreductase, EC 1.1.1.100
   4-methyl-3-oxo-pentanoyl-ACP + H+ + NADPH <-> 4-methyl-3-hydroxy-pentanoyl-ACP + NADP+  (cytoplasm)
   Genes: ERR2221303.contigs.RAST.CDS.1606 or ERR2221303.contigs.RAST.CDS.808 or ERR2221303.contigs.RAST.CDS.2537 or ERR2221303.contigs.RAST.CDS.2107 or ERR2221303.contigs.RAST.CDS.2078

7. 3-methylbutanoyl-ACPmalonyl-[acyl-carrier-protein] C-acyltransferase (decarboxylating), EC 2.3.1.41
   3-methylbutanoyl-ACP,isovaleryl-ACP + H+ + Malonyl-[acyl-carrier protein] -> 5-methyl-3-oxo-hexanoyl-ACP + acyl carrier protein + CO2  (cytoplasm)
   Genes: ERR2221303.contigs.RAST.CDS.812 and ERR2221303.contigs.RAST.CDS.807

8. 5-methyl-3-oxo-hexanoyl-ACPNADP+ oxidoreductase, EC 1.1.1.100
   5-methyl-3-oxo-hexanoyl-ACP + H+ + NADPH <-> 5-methyl-3-hydroxy-hexanoyl-ACP + NADP+  (cytoplasm)
   Genes: ERR2221303.contigs.RAST.CDS.2537 or ERR2221303.contigs.RAST.CDS.808 or ERR2221303.contigs.RAST.CDS.1606 or ERR2221303.contigs.RAST.CDS.2078 or ERR2221303.contigs.RAST.CDS.2107

9. 5-methyl-3-hydroxy-hexanoyl-ACP hydro-lyase, EC 4.2.1.59
   5-methyl-3-hydroxy-hexanoyl-ACP -> 5-methyl-trans-hex-2-enoyl-ACP + H2O  (cytoplasm)

10. 5-methyl-trans-hex-2-enoyl-ACPNAD+ oxidoreductase (A-specific), EC 1.3.1.9
   5-methyl-trans-hex-2-enoyl-ACP + H+ + NADH -> 5-methyl-hexanoyl-ACP + NAD+  (cytoplasm)

11. 5-methyl-hexanoyl-ACPmalonyl-[acyl-carrier-protein] C-acyltransferase (decarboxylating), EC 2.3.1.41
   5-methyl-hexanoyl-ACP + H+ + Malonyl-[acyl-carrier protein] -> 7-methyl-3-oxo-octanoyl-ACP + acyl carrier protein + CO2  (cytoplasm)
   Genes: ERR2221303.contigs.RAST.CDS.812 and ERR2221303.contigs.RAST.CDS.807

12. 7-methyl-3-oxo-octanoyl-ACPNADP+ oxidoreductase, EC 1.1.1.100
   7-methyl-3-oxo-octanoyl-ACP + H+ + NADPH <-> 7-methyl-3-hydroxy-octanoyl-ACP + NADP+  (cytoplasm)
   Genes: ERR2221303.contigs.RAST.CDS.2107 or ERR2221303.contigs.RAST.CDS.2078 or ERR2221303.contigs.RAST.CDS.808 or ERR2221303.contigs.RAST.CDS.1606 or ERR2221303.contigs.RAST.CDS.2537

13. 7-methyl-3-hydroxy-octanoyl-ACP hydro-lyase, EC 4.2.1.59
   7-methyl-3-hydroxy-octanoyl-ACP -> 7-methyl-trans-oct-2-enoyl-ACP + H2O  (cytoplasm)

14. 7-methyl-trans-oct-2-enoyl-ACPNAD+ oxidoreductase (A-specific), EC 1.3.1.9
   7-methyl-trans-oct-2-enoyl-ACP + H+ + NADH -> 7-methyl-octanoyl-ACP + NAD+  (cytoplasm)

15. 7-methyl-octanoyl-ACPmalonyl-[acyl-carrier-protein] C-acyltransferase (decarboxylating), EC 2.3.1.41
   7-methyl-octanoyl-ACP + H+ + Malonyl-[acyl-carrier protein] -> 9-methyl-3-oxo-decanoyl-ACP + acyl carrier protein + CO2  (cytoplasm)
   Genes: ERR2221303.contigs.RAST.CDS.812 and ERR2221303.contigs.RAST.CDS.807

16. 9-methyl-3-oxo-decanoyl-ACPNADP+ oxidoreductase, EC 1.1.1.100
   9-methyl-3-oxo-decanoyl-ACP + H+ + NADPH <-> 9-methyl-3-hydroxy-decanoyl-ACP + NADP+  (cytoplasm)
   Genes: ERR2221303.contigs.RAST.CDS.808 or ERR2221303.contigs.RAST.CDS.1606 or ERR2221303.contigs.RAST.CDS.2537 or ERR2221303.contigs.RAST.CDS.2078 or ERR2221303.contigs.RAST.CDS.2107

17. 9-methyl-3-hydroxy-decanoyl-ACP hydro-lyase, EC 4.2.1.59
   9-methyl-3-hydroxy-decanoyl-ACP -> 9-methyl-trans-dec-2-enoyl-ACP + H2O  (cytoplasm)

18. 9-methyl-trans-dec-2-enoyl-ACPNAD+ oxidoreductase (A-specific), EC 1.3.1.9
   9-methyl-trans-dec-2-enoyl-ACP + H+ + NADH -> 9-methyl-decanoyl-ACP + NAD+  (cytoplasm)

19. 9-methyl-decanoyl-ACPmalonyl-[acyl-carrier-protein] C-acyltransferase (decarboxylating), EC 2.3.1.41
   9-methyl-decanoyl-ACP + H+ + Malonyl-[acyl-carrier protein] -> 11-methyl-3-oxo-dodecanoyl-ACP + acyl carrier protein + CO2  (cytoplasm)
   Genes: ERR2221303.contigs.RAST.CDS.807 and ERR2221303.contigs.RAST.CDS.812

20. 11-methyl-3-oxo-dodecanoyl-ACPNADP+ oxidoreductase, EC 1.1.1.100
   11-methyl-3-oxo-dodecanoyl-ACP + H+ + NADPH <-> 11-methyl-3-hydroxy-dodecanoyl-ACP + NADP+  (cytoplasm)
   Genes: ERR2221303.contigs.RAST.CDS.2537 or ERR2221303.contigs.RAST.CDS.808 or ERR2221303.contigs.RAST.CDS.1606 or ERR2221303.contigs.RAST.CDS.2107 or ERR2221303.contigs.RAST.CDS.2078

21. 11-methyl-3-hydroxy-dodecanoyl-ACP hydro-lyase, EC 4.2.1.59
   11-methyl-3-hydroxy-dodecanoyl-ACP -> 11-methyl-trans-dodec-2-enoyl-ACP + H2O  (cytoplasm)

22. 11-methyl-trans-dodec-2-enoyl-ACPNAD+ oxidoreductase (A-specific), EC 1.3.1.9
   11-methyl-trans-dodec-2-enoyl-ACP + H+ + NADH -> 11-methyl-dodecanoyl-ACP + NAD+  (cytoplasm)

23. 11-methyl-dodecanoyl-ACPmalonyl-[acyl-carrier-protein] C-acyltransferase (decarboxylating), EC 2.3.1.41
   11-methyl-dodecanoyl-ACP + H+ + Malonyl-[acyl-carrier protein] -> 13-methyl-3-oxo-tetra-decanoyl-ACP + acyl carrier protein + CO2  (cytoplasm)
   Genes: ERR2221303.contigs.RAST.CDS.812 and ERR2221303.contigs.RAST.CDS.807

24. 13-methyl-3-oxo-tetra-decanoyl-ACPNADP+ oxidoreductase, EC 1.1.1.100
   13-methyl-3-oxo-tetra-decanoyl-ACP + H+ + NADPH <-> 13-methyl-3-hydroxy-tetra-decanoyl-ACP + NADP+  (cytoplasm)
   Genes: ERR2221303.contigs.RAST.CDS.2107 or ERR2221303.contigs.RAST.CDS.2078 or ERR2221303.contigs.RAST.CDS.808 or ERR2221303.contigs.RAST.CDS.1606 or ERR2221303.contigs.RAST.CDS.2537

25. 13-methyl-3-hydroxy-tetra-decanoyl-ACP hydro-lyase, EC 4.2.1.59
   13-methyl-3-hydroxy-tetra-decanoyl-ACP -> 13-methyl-trans-tetra-dec-2-enoyl-ACP + H2O  (cytoplasm)

26. 13-methyl-trans-tetra-dec-2-enoyl-ACPNAD+ oxidoreductase (A-specific), EC 1.3.1.9
   13-methyl-trans-tetra-dec-2-enoyl-ACP + H+ + NADH -> 13-methyl-tetra-decanoyl-ACP + NAD+  (cytoplasm)

27. 13-methyl-tetra-decanoyl-ACPmalonyl-[acyl-carrier-protein] C-acyltransferase (decarboxylating), EC 2.3.1.41
   13-methyl-tetra-decanoyl-ACP + H+ + Malonyl-[acyl-carrier protein] -> 15-methyl-3-oxo-hexa-decanoyl-ACP + acyl carrier protein + CO2  (cytoplasm)
   Genes: ERR2221303.contigs.RAST.CDS.807 and ERR2221303.contigs.RAST.CDS.812

28. 15-methyl-3-oxo-hexa-decanoyl-ACPNADP+ oxidoreductase, EC 1.1.1.100
   15-methyl-3-oxo-hexa-decanoyl-ACP + H+ + NADPH <-> 15-methyl-3-hydroxy-hexa-decanoyl-ACP + NADP+  (cytoplasm)
   Genes: ERR2221303.contigs.RAST.CDS.2537 or ERR2221303.contigs.RAST.CDS.808 or ERR2221303.contigs.RAST.CDS.1606 or ERR2221303.contigs.RAST.CDS.2107 or ERR2221303.contigs.RAST.CDS.2078

29. 15-methyl-3-hydroxy-hexa-decanoyl-ACP hydro-lyase, EC 4.2.1.59
   15-methyl-3-hydroxy-hexa-decanoyl-ACP -> 15-methyl-trans-hexa-dec-2-enoyl-ACP + H2O  (cytoplasm)

30. 15-methyl-trans-hexa-dec-2-enoyl-ACPNAD+ oxidoreductase (A-specific), EC 1.3.1.9
   15-methyl-trans-hexa-dec-2-enoyl-ACP + H+ + NADH -> 15-methyl-hexa-decanoyl-ACP + NAD+  (cytoplasm)

31. 4-methyl-3-oxo-hexanoyl-ACPmalonyl-[acyl-carrier-protein] C-acyltransferase (decarboxylating), EC 2.3.1.41
   2-methylbutanoyl-ACP,2-methylbutyryl-ACP + H+ + Malonyl-[acyl-carrier protein] -> 4-methyl-3-oxo-hexanoyl-ACP + acyl carrier protein + CO2  (cytoplasm)
   Genes: ERR2221303.contigs.RAST.CDS.807 and ERR2221303.contigs.RAST.CDS.812

32. 4-methyl-3-oxo-hexanoyl-ACPNADP+ oxidoreductase, EC 1.1.1.100
   4-methyl-3-oxo-hexanoyl-ACP + H+ + NADPH <-> 4-methyl-3-hydroxy-hexanoyl-ACP + NADP+  (cytoplasm)
   Genes: ERR2221303.contigs.RAST.CDS.808 or ERR2221303.contigs.RAST.CDS.1606 or ERR2221303.contigs.RAST.CDS.2537 or ERR2221303.contigs.RAST.CDS.2107 or ERR2221303.contigs.RAST.CDS.2078

33. 4-methyl-3-hydroxy-hexanoyl-ACP hydro-lyase, EC 4.2.1.59
   4-methyl-3-hydroxy-hexanoyl-ACP -> 4-methyl-trans-hex-2-enoyl-ACP + H2O  (cytoplasm)

34. 4-methyl-trans-hex-2-enoyl-ACPNAD+ oxidoreductase (A-specific), EC 1.3.1.9
   4-methyl-trans-hex-2-enoyl-ACP + H+ + NADH -> 4-methyl-hexanoyl-ACP + NAD+  (cytoplasm)

35. 4-methyl-hexanoyl-ACPmalonyl-[acyl-carrier-protein] C-acyltransferase (decarboxylating), EC 2.3.1.41
   4-methyl-hexanoyl-ACP + H+ + Malonyl-[acyl-carrier protein] -> 6-methyl-3-oxo-octanoyl-ACP + acyl carrier protein + CO2  (cytoplasm)
   Genes: ERR2221303.contigs.RAST.CDS.812 and ERR2221303.contigs.RAST.CDS.807

36. 6-methyl-3-oxo-octanoyl-ACPNADP+ oxidoreductase, EC 1.1.1.100
   6-methyl-3-oxo-octanoyl-ACP + H+ + NADPH <-> 6-methyl-3-hydroxy-octanoyl-ACP + NADP+  (cytoplasm)
   Genes: ERR2221303.contigs.RAST.CDS.2078 or ERR2221303.contigs.RAST.CDS.2107 or ERR2221303.contigs.RAST.CDS.808 or ERR2221303.contigs.RAST.CDS.1606 or ERR2221303.contigs.RAST.CDS.2537

37. 6-methyl-3-hydroxy-octanoyl-ACP hydro-lyase, EC 4.2.1.59
   6-methyl-3-hydroxy-octanoyl-ACP -> 6-methyl-trans-oct-2-enoyl-ACP + H2O  (cytoplasm)

38. 6-methyl-trans-oct-2-enoyl-ACPNAD+ oxidoreductase (A-specific), EC 1.3.1.9
   6-methyl-trans-oct-2-enoyl-ACP + H+ + NADH -> 6-methyl-octanoyl-ACP + NAD+  (cytoplasm)

39. 6-methyl-octanoyl-ACPmalonyl-[acyl-carrier-protein] C-acyltransferase (decarboxylating), EC 2.3.1.41
   6-methyl-octanoyl-ACP + H+ + Malonyl-[acyl-carrier protein] -> 8-methyl-3-oxo-decanoyl-ACP + acyl carrier protein + CO2  (cytoplasm)
   Genes: ERR2221303.contigs.RAST.CDS.812 and ERR2221303.contigs.RAST.CDS.807

40. 8-methyl-3-oxo-decanoyl-ACPNADP+ oxidoreductase, EC 1.1.1.100
   8-methyl-3-oxo-decanoyl-ACP + H+ + NADPH <-> 8-methyl-3-hydroxy-decanoyl-ACP + NADP+  (cytoplasm)
   Genes: ERR2221303.contigs.RAST.CDS.2537 or ERR2221303.contigs.RAST.CDS.1606 or ERR2221303.contigs.RAST.CDS.808 or ERR2221303.contigs.RAST.CDS.2078 or ERR2221303.contigs.RAST.CDS.2107

41. 8-methyl-3-hydroxy-decanoyl-ACP hydro-lyase, EC 4.2.1.59
   8-methyl-3-hydroxy-decanoyl-ACP -> 8-methyl-trans-dec-2-enoyl-ACP + H2O  (cytoplasm)

42. 8-methyl-trans-dec-2-enoyl-ACPNAD+ oxidoreductase (A-specific), EC 1.3.1.9
   8-methyl-trans-dec-2-enoyl-ACP + H+ + NADH -> 8-methyl-decanoyl-ACP + NAD+  (cytoplasm)

43. 8-methyl-decanoyl-ACPmalonyl-[acyl-carrier-protein] C-acyltransferase (decarboxylating), EC 2.3.1.41
   8-methyl-decanoyl-ACP + H+ + Malonyl-[acyl-carrier protein] -> 10-methyl-3-oxo-dodecanoyl-ACP + acyl carrier protein + CO2  (cytoplasm)
   Genes: ERR2221303.contigs.RAST.CDS.812 and ERR2221303.contigs.RAST.CDS.807

44. 10-methyl-3-oxo-dodecanoyl-ACPNADP+ oxidoreductase, EC 1.1.1.100
   10-methyl-3-oxo-dodecanoyl-ACP + H+ + NADPH <-> 10-methyl-3-hydroxy-dodecanoyl-ACP + NADP+  (cytoplasm)
   Genes: ERR2221303.contigs.RAST.CDS.2078 or ERR2221303.contigs.RAST.CDS.2107 or ERR2221303.contigs.RAST.CDS.808 or ERR2221303.contigs.RAST.CDS.1606 or ERR2221303.contigs.RAST.CDS.2537

45. 10-methyl-3-hydroxy-dodecanoyl-ACP hydro-lyase, EC 4.2.1.59
   10-methyl-3-hydroxy-dodecanoyl-ACP -> 10-methyl-trans-dodec-2-enoyl-ACP + H2O  (cytoplasm)

46. 10-methyl-trans-dodec-2-enoyl-ACPNAD+ oxidoreductase (A-specific), EC 1.3.1.9
   10-methyl-trans-dodec-2-enoyl-ACP + H+ + NADH -> 10-methyl-dodecanoyl-ACP + NAD+  (cytoplasm)

47. 10-methyl-dodecanoyl-ACPmalonyl-[acyl-carrier-protein] C-acyltransferase (decarboxylating), EC 2.3.1.41
   10-methyl-dodecanoyl-ACP + H+ + Malonyl-[acyl-carrier protein] -> 12-methyl-3-oxo-tetra-decanoyl-ACP + acyl carrier protein + CO2  (cytoplasm)
   Genes: ERR2221303.contigs.RAST.CDS.807 and ERR2221303.contigs.RAST.CDS.812

48. 12-methyl-3-oxo-tetra-decanoyl-ACPNADP+ oxidoreductase, EC 1.1.1.100
   12-methyl-3-oxo-tetra-decanoyl-ACP + H+ + NADPH <-> 12-methyl-3-hydroxy-tetra-decanoyl-ACP + NADP+  (cytoplasm)
   Genes: ERR2221303.contigs.RAST.CDS.1606 or ERR2221303.contigs.RAST.CDS.808 or ERR2221303.contigs.RAST.CDS.2537 or ERR2221303.contigs.RAST.CDS.2078 or ERR2221303.contigs.RAST.CDS.2107

49. 12-methyl-3-hydroxy-tetra-decanoyl-ACP hydro-lyase, EC 4.2.1.59
   12-methyl-3-hydroxy-tetra-decanoyl-ACP -> 12-methyl-trans-tetra-dec-2-enoyl-ACP + H2O  (cytoplasm)

50. 12-methyl-trans-tetra-dec-2-enoyl-ACPNAD+ oxidoreductase (A-specific), EC 1.3.1.9
   12-methyl-trans-tetra-dec-2-enoyl-ACP + H+ + NADH -> 12-methyl-tetra-decanoyl-ACP + NAD+  (cytoplasm)

51. 12-methyl-tetra-decanoyl-ACPmalonyl-[acyl-carrier-protein] C-acyltransferase (decarboxylating), EC 2.3.1.41
   12-methyl-tetra-decanoyl-ACP + H+ + Malonyl-[acyl-carrier protein] -> 14-methyl-3-oxo-hexa-decanoyl-ACP + acyl carrier protein + CO2  (cytoplasm)
   Genes: ERR2221303.contigs.RAST.CDS.807 and ERR2221303.contigs.RAST.CDS.812

52. 14-methyl-3-oxo-hexa-decanoyl-ACPNADP+ oxidoreductase, EC 1.1.1.100
   14-methyl-3-oxo-hexa-decanoyl-ACP + H+ + NADPH <-> 14-methyl-3-hydroxy-hexa-decanoyl-ACP + NADP+  (cytoplasm)
   Genes: ERR2221303.contigs.RAST.CDS.2537 or ERR2221303.contigs.RAST.CDS.808 or ERR2221303.contigs.RAST.CDS.1606 or ERR2221303.contigs.RAST.CDS.2078 or ERR2221303.contigs.RAST.CDS.2107

53. 14-methyl-3-hydroxy-hexa-decanoyl-ACP hydro-lyase, EC 4.2.1.59
   14-methyl-3-hydroxy-hexa-decanoyl-ACP -> 14-methyl-trans-hexa-dec-2-enoyl-ACP + H2O  (cytoplasm)

54. 14-methyl-trans-hexa-dec-2-enoyl-ACPNAD+ oxidoreductase (A-specific), EC 1.3.1.9
   14-methyl-trans-hexa-dec-2-enoyl-ACP + H+ + NADH -> 14-methyl-hexa-decanoyl-ACP + NAD+  (cytoplasm)

55. 4-methyl-pentanoyl-ACPmalonyl-[acyl-carrier-protein] C-acyltransferase (decarboxylating), EC 2.3.1.41
   4-methyl-pentanoyl-ACP + H+ + Malonyl-[acyl-carrier protein] -> 6-methyl-3-oxo-heptanoyl-ACP + acyl carrier protein + CO2  (cytoplasm)
   Genes: ERR2221303.contigs.RAST.CDS.807 and ERR2221303.contigs.RAST.CDS.812

56. 6-methyl-3-oxo-heptanoyl-ACPNADP+ oxidoreductase, EC 1.1.1.100
   6-methyl-3-oxo-heptanoyl-ACP + H+ + NADPH <-> 6-methyl-3-hydroxy-heptanoyl-ACP + NADP+  (cytoplasm)
   Genes: ERR2221303.contigs.RAST.CDS.808 or ERR2221303.contigs.RAST.CDS.1606 or ERR2221303.contigs.RAST.CDS.2537 or ERR2221303.contigs.RAST.CDS.2107 or ERR2221303.contigs.RAST.CDS.2078

57. 6-methyl-heptanoyl-ACPmalonyl-[acyl-carrier-protein] C-acyltransferase (decarboxylating), EC 2.3.1.41
   6-methyl-heptanoyl-ACP + H+ + Malonyl-[acyl-carrier protein] -> 8-methyl-3-oxo-nonanoyl-ACP + acyl carrier protein + CO2  (cytoplasm)
   Genes: ERR2221303.contigs.RAST.CDS.807 and ERR2221303.contigs.RAST.CDS.812

58. 8-methyl-3-oxo-nonanoyl-ACPNADP+ oxidoreductase, EC 1.1.1.100
   8-methyl-3-oxo-nonanoyl-ACP + H+ + NADPH <-> 8-methyl-3-hydroxy-nonanoyl-ACP + NADP+  (cytoplasm)
   Genes: ERR2221303.contigs.RAST.CDS.2078 or ERR2221303.contigs.RAST.CDS.2107 or ERR2221303.contigs.RAST.CDS.1606 or ERR2221303.contigs.RAST.CDS.808 or ERR2221303.contigs.RAST.CDS.2537

59. 8-methyl-nonanoyl-ACPmalonyl-[acyl-carrier-protein] C-acyltransferase (decarboxylating), EC 2.3.1.41
   8-methyl-nonanoyl-ACP + H+ + Malonyl-[acyl-carrier protein] -> 10-methyl-3-oxo-undecanoyl-ACP + acyl carrier protein + CO2  (cytoplasm)
   Genes: ERR2221303.contigs.RAST.CDS.812 and ERR2221303.contigs.RAST.CDS.807

60. 10-methyl-3-oxo-undecanoyl-ACPNADP+ oxidoreductase, EC 1.1.1.100
   10-methyl-3-oxo-undecanoyl-ACP + H+ + NADPH <-> 10-methyl-3-hydroxy-undecanoyl-ACP + NADP+  (cytoplasm)
   Genes: ERR2221303.contigs.RAST.CDS.808 or ERR2221303.contigs.RAST.CDS.1606 or ERR2221303.contigs.RAST.CDS.2537 or ERR2221303.contigs.RAST.CDS.2107 or ERR2221303.contigs.RAST.CDS.2078

61. Fatty-Acid- Coenzyme A Ligase (Tetradecanoate), EC 6.2.1.3
   ATP + CoA + tetradecanoate (n-C14:0) -> AMP + Diphosphate + Tetradecanoyl-CoA (n-C14:0CoA)  (cytoplasm)
   Genes: ERR2221303.contigs.RAST.CDS.684

62. C160 Fatty Acid Activation, EC 6.2.1.3
   ATP + CoA + Hexadecanoate (n-C16:0) -> AMP + Palmitoyl-CoA (n-C16:0CoA) + Diphosphate  (cytoplasm)
   Genes: ERR2221303.contigs.RAST.CDS.684

63. Fatty-Acid- Coenzyme A Ligase (Hexadecenoate)
   ATP + CoA + Hexadecenoate (n-C16:1) <-> AMP + Hexadecenoyl-CoA (n-C16:1CoA) + Diphosphate  (cytoplasm)
   Genes: ERR2221303.contigs.RAST.CDS.684

64. C180 Fatty Acid Activation, EC 6.2.1.3
   ATP + CoA + octadecanoate (n-C18:0) -> AMP + Diphosphate + Stearoyl-CoA (n-C18:0CoA)  (cytoplasm)
   Genes: ERR2221303.contigs.RAST.CDS.684

65. C181 Fatty Acid Activation, EC 6.2.1.3
   ATP + CoA + octadecenoate (n-C18:1) -> AMP + Octadecenoyl-CoA (n-C18:1CoA) + Diphosphate  (cytoplasm)
   Genes: ERR2221303.contigs.RAST.CDS.684

66. fatty-acid--CoA ligase (ANTEISO15), EC 6.2.1.3
   ATP + CoA + Fatty acid (Anteiso-C15:0) <-> fa4coa,Anteiso-C15:0 CoA Anteisopentadecanoyl-CoA + AMP + Diphosphate  (cytoplasm)
   Genes: ERR2221303.contigs.RAST.CDS.684

67. fatty-acid--CoA ligase (ANTEISO17), EC 6.2.1.3
   ATP + CoA + Fatty acid (Anteiso-C17:0) <-> fa12coa,Anteiso-C17:0 CoA Anteisoheptadecanoyl-CoA + AMP + Diphosphate  (cytoplasm)
   Genes: ERR2221303.contigs.RAST.CDS.684

68. fatty-acid--CoA ligase (ISO14), EC 6.2.1.3
   ATP + CoA + Fatty acid (Iso-C14:0) <-> AMP + fa1coa,Iso-C14:0 CoA Isotetradecanoyl-CoA + Diphosphate  (cytoplasm)
   Genes: ERR2221303.contigs.RAST.CDS.684

69. fatty-acid--CoA ligase (ISO15), EC 6.2.1.3
   ATP + CoA + Fatty acid (Iso-C15:0) <-> AMP + fa3coa,Iso-C15:0 CoA Isopentadecanoyl-CoA + Diphosphate  (cytoplasm)
   Genes: ERR2221303.contigs.RAST.CDS.684

70. fatty-acid--CoA ligase (ISO16), EC 6.2.1.3
   ATP + CoA + Fatty acid (iso-C16:0) <-> AMP + fa6coa,Iso-C16:0 CoA Isohexadecanoyl-CoA + Diphosphate  (cytoplasm)
   Genes: ERR2221303.contigs.RAST.CDS.684

71. fatty-acid--CoA ligase (ISO17), EC 6.2.1.3
   ATP + CoA + Fatty acid (Iso-C17:0) <-> AMP + fa11coa, Iso-C17:0 CoA Isoheptadecanoyl-CoA + Diphosphate  (cytoplasm)
   Genes: ERR2221303.contigs.RAST.CDS.684

72. beta-ketoacyl-ACP synthase, EC 2.3.1.41
   Acetyl-ACP + H+ + Malonyl-[acyl-carrier protein] -> acyl carrier protein + Acetoacetyl-ACP + CO2  (cytoplasm)
   Genes: ERR2221303.contigs.RAST.CDS.807 and ERR2221303.contigs.RAST.CDS.812

73. 3-oxoacyl-[acyl-carrier-protein] reductase (n-C4:0), EC 1.1.1.100
   Acetoacetyl-ACP + H+ + NADPH <-> (3R)-3-Hydroxyacyl-[acyl-carrier protein] + NADP+  (cytoplasm)
   Genes: ERR2221303.contigs.RAST.CDS.2107 or ERR2221303.contigs.RAST.CDS.2078 or ERR2221303.contigs.RAST.CDS.808 or ERR2221303.contigs.RAST.CDS.1606 or ERR2221303.contigs.RAST.CDS.2537

74. 3-hydroxyacyl-[acyl-carrier-protein] dehydratase (n-C4:0), EC 4.2.1.59
   (3R)-3-Hydroxyacyl-[acyl-carrier protein] -> But-2-enoyl-[acyl-carrier protein] + H2O  (cytoplasm)

75. enoyl-[acyl-carrier-protein] reductase (NADH) (n-C4:0), EC 1.3.1.9
   But-2-enoyl-[acyl-carrier protein] + H+ + NADH -> Butyryl-ACP (n-C4:0ACP) + NAD+  (cytoplasm)

76. 3-oxoacyl-[acyl-carrier-protein] synthase (n-C6:0), EC 2.3.1.41
   Butyryl-ACP (n-C4:0ACP) + H+ + Malonyl-[acyl-carrier protein] -> 3-Oxohexanoyl-[acyl-carrier protein] + acyl carrier protein + CO2  (cytoplasm)
   Genes: ERR2221303.contigs.RAST.CDS.812 and ERR2221303.contigs.RAST.CDS.807

77. 3-oxoacyl-[acyl-carrier-protein] reductase (n-C6:0), EC 1.1.1.100
   3-Oxohexanoyl-[acyl-carrier protein] + H+ + NADPH <-> (R)-3-Hydroxyhexanoyl-[acyl-carrier protein] + NADP+  (cytoplasm)
   Genes: ERR2221303.contigs.RAST.CDS.2078 or ERR2221303.contigs.RAST.CDS.2107 or ERR2221303.contigs.RAST.CDS.1606 or ERR2221303.contigs.RAST.CDS.808 or ERR2221303.contigs.RAST.CDS.2537

78. 3-hydroxyacyl-[acyl-carrier-protein] dehydratase (n-C6:0), EC 4.2.1.59
   (R)-3-Hydroxyhexanoyl-[acyl-carrier protein] -> H2O + trans-Hex-2-enoyl-[acyl-carrier protein]  (cytoplasm)

79. enoyl-[acyl-carrier-protein] reductase (NADH) (n-C6:0), EC 1.3.1.9
   H+ + NADH + trans-Hex-2-enoyl-[acyl-carrier protein] -> Hexanoyl-ACP (n-C6:0ACP) + NAD+  (cytoplasm)

80. 3-oxoacyl-[acyl-carrier-protein] synthase (n-C8:0), EC 2.3.1.41
   H+ + Hexanoyl-ACP (n-C6:0ACP) + Malonyl-[acyl-carrier protein] -> 3-Oxooctanoyl-[acyl-carrier protein] + acyl carrier protein + CO2  (cytoplasm)
   Genes: ERR2221303.contigs.RAST.CDS.807 and ERR2221303.contigs.RAST.CDS.812

81. 3-oxoacyl-[acyl-carrier-protein] reductase (n-C8:0), EC 1.1.1.100
   3-Oxooctanoyl-[acyl-carrier protein] + H+ + NADPH <-> (R)-3-Hydroxyoctanoyl-[acyl-carrier protein] + NADP+  (cytoplasm)
   Genes: ERR2221303.contigs.RAST.CDS.1606 or ERR2221303.contigs.RAST.CDS.808 or ERR2221303.contigs.RAST.CDS.2537 or ERR2221303.contigs.RAST.CDS.2078 or ERR2221303.contigs.RAST.CDS.2107

82. 3-hydroxyacyl-[acyl-carrier-protein] dehydratase (n-C8:0), EC 4.2.1.59
   (R)-3-Hydroxyoctanoyl-[acyl-carrier protein] -> H2O + trans-Oct-2-enoyl-[acyl-carrier protein]  (cytoplasm)

83. enoyl-[acyl-carrier-protein] reductase (NADH) (n-C8:0), EC 1.3.1.9
   H+ + NADH + trans-Oct-2-enoyl-[acyl-carrier protein] -> NAD+ + Octanoyl-ACP (n-C8:0ACP)  (cytoplasm)

84. 3-oxoacyl-[acyl-carrier-protein] synthase (n-C10:0), EC 2.3.1.41
   H+ + Malonyl-[acyl-carrier protein] + Octanoyl-ACP (n-C8:0ACP) -> 3-Oxodecanoyl-[acyl-carrier protein] + acyl carrier protein + CO2  (cytoplasm)
   Genes: ERR2221303.contigs.RAST.CDS.807 and ERR2221303.contigs.RAST.CDS.812

85. 3-oxoacyl-[acyl-carrier-protein] reductase (n-C10:0), EC 1.1.1.100
   3-Oxodecanoyl-[acyl-carrier protein] + H+ + NADPH <-> (R)-3-Hydroxydecanoyl-[acyl-carrier protein] + NADP+  (cytoplasm)
   Genes: ERR2221303.contigs.RAST.CDS.2537 or ERR2221303.contigs.RAST.CDS.1606 or ERR2221303.contigs.RAST.CDS.808 or ERR2221303.contigs.RAST.CDS.2107 or ERR2221303.contigs.RAST.CDS.2078

86. 3-hydroxyacyl-[acyl-carrier-protein] dehydratase (n-C10:0), EC 4.2.1.59
   (R)-3-Hydroxydecanoyl-[acyl-carrier protein] -> H2O + trans-Dec-2-enoyl-[acyl-carrier protein]  (cytoplasm)

87. enoyl-[acyl-carrier-protein] reductase (NADH) (n-C10:0), EC 1.3.1.9
   H+ + NADH + trans-Dec-2-enoyl-[acyl-carrier protein] -> Decanoyl-ACP (n-C10:0ACP) + NAD+  (cytoplasm)

88. 3-oxoacyl-[acyl-carrier-protein] synthase (n-C12:0), EC 2.3.1.41
   Decanoyl-ACP (n-C10:0ACP) + H+ + Malonyl-[acyl-carrier protein] -> 3-Oxododecanoyl-[acyl-carrier protein] + acyl carrier protein + CO2  (cytoplasm)
   Genes: ERR2221303.contigs.RAST.CDS.807 and ERR2221303.contigs.RAST.CDS.812

89. 3-oxoacyl-[acyl-carrier-protein] reductase (n-C12:0), EC 1.1.1.100
   3-Oxododecanoyl-[acyl-carrier protein] + H+ + NADPH <-> (R)-3-Hydroxydodecanoyl-[acyl-carrier protein] + NADP+  (cytoplasm)
   Genes: ERR2221303.contigs.RAST.CDS.2078 or ERR2221303.contigs.RAST.CDS.2107 or ERR2221303.contigs.RAST.CDS.1606 or ERR2221303.contigs.RAST.CDS.808 or ERR2221303.contigs.RAST.CDS.2537

90. 3-hydroxyacyl-[acyl-carrier-protein] dehydratase (n-C12:0), EC 4.2.1.59
   (R)-3-Hydroxydodecanoyl-[acyl-carrier protein] -> H2O + trans-Dodec-2-enoyl-[acyl-carrier protein]  (cytoplasm)

91. enoyl-[acyl-carrier-protein] reductase (NADH) (n-C12:0), EC 1.3.1.9
   H+ + NADH + trans-Dodec-2-enoyl-[acyl-carrier protein] -> Dodecanoyl-ACP (n-C12:0ACP) + NAD+  (cytoplasm)

92. 3-oxoacyl-[acyl-carrier-protein] synthase (n-C14:0), EC 2.3.1.41
   Dodecanoyl-ACP (n-C12:0ACP) + H+ + Malonyl-[acyl-carrier protein] -> 3-Oxotetradecanoyl-[acyl-carrier protein] + acyl carrier protein + CO2  (cytoplasm)
   Genes: ERR2221303.contigs.RAST.CDS.807 and ERR2221303.contigs.RAST.CDS.812

93. 3-oxoacyl-[acyl-carrier-protein] reductase (n-C14:0), EC 1.1.1.100
   3-Oxotetradecanoyl-[acyl-carrier protein] + H+ + NADPH <-> (R)-3-Hydroxytetradecanoyl-[acyl-carrier protein] + NADP+  (cytoplasm)
   Genes: ERR2221303.contigs.RAST.CDS.2537 or ERR2221303.contigs.RAST.CDS.1606 or ERR2221303.contigs.RAST.CDS.808 or ERR2221303.contigs.RAST.CDS.2107 or ERR2221303.contigs.RAST.CDS.2078

94. 3-hydroxyacyl-[acyl-carrier-protein] dehydratase (n-C14:0), EC 4.2.1.59
   (R)-3-Hydroxytetradecanoyl-[acyl-carrier protein] -> H2O + trans-Tetradec-2-enoyl-[acyl-carrier protein]  (cytoplasm)

95. enoyl-[acyl-carrier-protein] reductase (NADH) (n-C14:0), EC 1.3.1.9
   H+ + NADH + trans-Tetradec-2-enoyl-[acyl-carrier protein] -> Myristoyl-ACP (n-C14:0ACP) + NAD+  (cytoplasm)

96. 3-oxoacyl-[acyl-carrier-protein] synthase (n-C16:0), EC 2.3.1.41
   H+ + Malonyl-[acyl-carrier protein] + Myristoyl-ACP (n-C14:0ACP) -> 3-Oxohexadecanoyl-[acyl-carrier protein] + acyl carrier protein + CO2  (cytoplasm)
   Genes: ERR2221303.contigs.RAST.CDS.812 and ERR2221303.contigs.RAST.CDS.807

97. 3-oxoacyl-[acyl-carrier-protein] reductase (n-C16:0), EC 1.1.1.100
   3-Oxohexadecanoyl-[acyl-carrier protein] + H+ + NADPH <-> R-3-hydroxypalmitoyl-[acyl-carrier protein] + NADP+  (cytoplasm)
   Genes: ERR2221303.contigs.RAST.CDS.808 or ERR2221303.contigs.RAST.CDS.1606 or ERR2221303.contigs.RAST.CDS.2537 or ERR2221303.contigs.RAST.CDS.2078 or ERR2221303.contigs.RAST.CDS.2107

98. 3-hydroxyacyl-[acyl-carrier-protein] dehydratase (n-C16:0), EC 4.2.1.59
   R-3-hydroxypalmitoyl-[acyl-carrier protein] -> H2O + trans-Hexadec-2-enoyl-[acyl-carrier protein]  (cytoplasm)

99. enoyl-[acyl-carrier-protein] reductase (NADH) (n-C16:0), EC 1.3.1.9
   H+ + NADH + trans-Hexadec-2-enoyl-[acyl-carrier protein] -> NAD+ + Palmitoyl-ACP (n-C16:0ACP)  (cytoplasm)

100. 3-oxoacyl-[acyl-carrier-protein] synthase (n-C18:0), EC 2.3.1.41
   H+ + Malonyl-[acyl-carrier protein] + Palmitoyl-ACP (n-C16:0ACP) -> 3-Oxooctadecanoyl-[acyl-carrier protein] + acyl carrier protein + CO2  (cytoplasm)
   Genes: ERR2221303.contigs.RAST.CDS.812 and ERR2221303.contigs.RAST.CDS.807

101. 3-oxoacyl-[acyl-carrier-protein] reductase (n-C18:0), EC 1.1.1.100
   3-Oxooctadecanoyl-[acyl-carrier protein] + H+ + NADPH <-> (R)-3-Hydroxyoctadecanoyl-[acyl-carrier protein] + NADP+  (cytoplasm)
   Genes: ERR2221303.contigs.RAST.CDS.2537 or ERR2221303.contigs.RAST.CDS.1606 or ERR2221303.contigs.RAST.CDS.808 or ERR2221303.contigs.RAST.CDS.2107 or ERR2221303.contigs.RAST.CDS.2078

102. 3-hydroxyacyl-[acyl-carrier-protein] dehydratase (n-C18:0), EC 4.2.1.59
   (R)-3-Hydroxyoctadecanoyl-[acyl-carrier protein] -> H2O + trans-octadec-2-enoyl-[acyl-carrier protein]  (cytoplasm)

103. enoyl-[acyl-carrier-protein] reductase (NADH) (n-C18:0), EC 1.3.1.9
   H+ + NADH + trans-octadec-2-enoyl-[acyl-carrier protein] -> NAD+ + Octadecanoyl-ACP (n-C18:0ACP)  (cytoplasm)

Genes: ERR2221303.contigs.RAST.CDS.2537, ERR2221303.contigs.RAST.CDS.1606, ERR2221303.contigs.RAST.CDS.808, ERR2221303.contigs.RAST.CDS.2107, ERR2221303.contigs.RAST.CDS.2078, ERR2221303.contigs.RAST.CDS.807, ERR2221303.contigs.RAST.CDS.812, ERR2221303.contigs.RAST.CDS.684

Subsystem: Fatty acid synthesis